# Lipoic acid metabolism - Flavobacterium kingsejongi
KEGG pathway fki00785
Organism: Flavobacterium kingsejongi (Prokaryotes > Bacteria > Bacteroidota > Flavobacterium)
Genes are placed on KEGG's reference pathway by orthology. The organism may not use every step.
Class: Metabolism > Metabolism of cofactors and vitamins

[Pyruvate oxidation, pyruvate => acetyl-CoA (module M00307, complete in this genome)]
Step 1: Pyruvate + Thiamin diphosphate => 2-(alpha-Hydroxyethyl)thiamine diphosphate. Pyruvate + Thiamin diphosphate <=> 2-(alpha-Hydroxyethyl)thiamine diphosphate + CO2 (R00014, EC 1.2.4.1). Catalysed by pyruvate dehydrogenase E1 component subunit alpha: FK004_08215; pyruvate dehydrogenase E1 component subunit beta: FK004_07830.
Step 2: 2-(alpha-Hydroxyethyl)thiamine diphosphate + Enzyme N6-(lipoyl)lysine <=> [Dihydrolipoyllysine-residue acetyltransferase] S-acetyldihydrolipoyllysine + Thiamin diphosphate (R03270, EC 1.2.4.1). Catalysed by pyruvate dehydrogenase E1 component subunit alpha: FK004_08215; pyruvate dehydrogenase E1 component subunit beta: FK004_07830.
Step 3: [Dihydrolipoyllysine-residue acetyltransferase] S-acetyldihydrolipoyllysine => Acetyl-CoA + Enzyme N6-(dihydrolipoyl)lysine. Acetyl-CoA + Enzyme N6-(dihydrolipoyl)lysine <=> CoA + [Dihydrolipoyllysine-residue acetyltransferase] S-acetyldihydrolipoyllysine (R02569, EC 2.3.1.12). Catalysed by pyruvate dehydrogenase E2 component (dihydrolipoyllysine-residue acetyltransferase): FK004_08220.
Alternative to steps 1-3: Pyruvate => Acetyl-CoA. Pyruvate + CoA + NAD+ <=> Acetyl-CoA + CO2 + NADH + H+ (R00209, EC 1.2.1.104). Catalysed by pyruvate dehydrogenase E1 component subunit alpha: FK004_08215; pyruvate dehydrogenase E1 component subunit beta: FK004_07830; dihydrolipoyl dehydrogenase: FK004_13025, FK004_16150; pyruvate dehydrogenase E2 component (dihydrolipoyllysine-residue acetyltransferase): FK004_08220.
Step 4: Enzyme N6-(dihydrolipoyl)lysine <=> Enzyme N6-(lipoyl)lysine. Enzyme N6-(dihydrolipoyl)lysine + NAD+ <=> Enzyme N6-(lipoyl)lysine + NADH + H+ (R07618, EC 1.8.1.4). Catalysed by dihydrolipoyl dehydrogenase: FK004_13025, FK004_16150.

[Lipoic acid biosynthesis, plants and bacteria, octanoyl-ACP => dihydrolipoyl-E2/H (module M00881, complete in this genome)]
Step 1: Octanoyl-[acp] => [Lipoyl-carrier protein E2]-N6-octanoyl-L-lysine. Octanoyl-[acp] + Lipoyl-carrier protein E2 <=> [Lipoyl-carrier protein E2]-N6-octanoyl-L-lysine + Acyl-carrier protein (R12427, EC 2.3.1.181). Catalysed by lipoyl(octanoyl) transferase: FK004_00275.
Step 2: [Lipoyl-carrier protein E2]-N6-octanoyl-L-lysine => Enzyme N6-(dihydrolipoyl)lysine. [Lipoyl-carrier protein E2]-N6-octanoyl-L-lysine + [Fe-S] cluster scaffold protein carrying a [4Fe-4S]2+ cluster + 2 S-Adenosyl-L-methionine + 2 Reduced [2Fe-2S] ferredoxin + 8 H+ <=> Enzyme N6-(dihydrolipoyl)lysine + [Fe-S] cluster scaffold protein + 2 Hydrogen sulfide + 4 Fe2+ + 2 L-Methionine + 2 5'-Deoxyadenosine + 2 Oxidized [2Fe-2S] ferredoxin (R12423, EC 2.8.1.8). Catalysed by lipoyl synthase: FK004_09515.
Step 3: From the substrate of step 1: Octanoyl-[acp] => [Glycine cleavage system H]-N6-octanoyl-L-lysine. Octanoyl-[acp] + Glycine cleavage system H <=> [Glycine cleavage system H]-N6-octanoyl-L-lysine + Acyl-carrier protein (R12428, EC 2.3.1.181). Catalysed by lipoyl(octanoyl) transferase: FK004_00275.
Step 4: [Glycine cleavage system H]-N6-octanoyl-L-lysine => Dihydrolipoylprotein. [Glycine cleavage system H]-N6-octanoyl-L-lysine + [Fe-S] cluster scaffold protein carrying a [4Fe-4S]2+ cluster + 2 S-Adenosyl-L-methionine + 2 Reduced [2Fe-2S] ferredoxin + 8 H+ <=> Dihydrolipoylprotein + [Fe-S] cluster scaffold protein + 2 Hydrogen sulfide + 4 Fe2+ + 2 L-Methionine + 2 5'-Deoxyadenosine + 2 Oxidized [2Fe-2S] ferredoxin (R12424, EC 2.8.1.8). Catalysed by lipoyl synthase: FK004_09515.

[Glycine cleavage system (module M00621, complete in this genome)]
Step 1: Glycine + Lipoylprotein <=> [Protein]-S8-aminomethyldihydrolipoyllysine + CO2 (R03425, EC 1.4.4.2). Catalysed by glycine cleavage system P protein (glycine dehydrogenase): FK004_08275.
Step 2: [Protein]-S8-aminomethyldihydrolipoyllysine + Tetrahydrofolate <=> Dihydrolipoylprotein + 5,10-Methylenetetrahydrofolate + Ammonia (R04125, EC 2.1.2.10). Catalysed by glycine cleavage system T protein (aminomethyltransferase): FK004_14430.
Step 3: Dihydrolipoylprotein <=> Lipoylprotein. Dihydrolipoylprotein + NAD+ <=> Lipoylprotein + NADH + H+ (R03815, EC 1.8.1.4). Catalysed by dihydrolipoyl dehydrogenase: FK004_13025, FK004_16150.
Step 4: From the substrate of step 2: Glycine + Tetrahydrofolate => Ammonia + 5,10-Methylenetetrahydrofolate. Glycine + Tetrahydrofolate + NAD+ <=> 5,10-Methylenetetrahydrofolate + Ammonia + CO2 + NADH + H+ (R01221, EC 1.4.1.27). Catalysed by glycine cleavage system P protein (glycine dehydrogenase): FK004_08275; dihydrolipoyl dehydrogenase: FK004_13025, FK004_16150; glycine cleavage system T protein (aminomethyltransferase): FK004_14430; glycine cleavage system H protein: FK004_01725.

[Further reactions]
2-Oxoglutarate + Thiamin diphosphate => 3-Carboxy-1-hydroxypropyl-ThPP. 2-Oxoglutarate + Thiamin diphosphate <=> 3-Carboxy-1-hydroxypropyl-ThPP + CO2 (R00621, EC 1.2.4.2). Catalysed by 2-oxoglutarate dehydrogenase E1 component: FK004_06450.
3-Carboxy-1-hydroxypropyl-ThPP + Enzyme N6-(lipoyl)lysine <=> [Dihydrolipoyllysine-residue succinyltransferase] S-succinyldihydrolipoyllysine + Thiamin diphosphate (R03316, EC 1.2.4.2). Catalysed by 2-oxoglutarate dehydrogenase E1 component: FK004_06450.
Links Thiamin diphosphate + 3-Methyl-2-oxobutanoic acid and 2-Methyl-1-hydroxypropyl-ThPP. 3-Methyl-2-oxobutanoic acid + Thiamin diphosphate <=> 2-Methyl-1-hydroxypropyl-ThPP + CO2 (R07599, EC 1.2.4.4). Catalysed by 2-oxoisovalerate dehydrogenase E1 component: FK004_14795.
Links 2-Methyl-1-hydroxypropyl-ThPP + Enzyme N6-(lipoyl)lysine and Thiamin diphosphate + [Dihydrolipoyllysine-residue (2-methylpropanoyl)transferase] S-(2-methylpropanoyl)dihydrolipoyllysine. 2-Methyl-1-hydroxypropyl-ThPP + Enzyme N6-(lipoyl)lysine <=> [Dihydrolipoyllysine-residue (2-methylpropanoyl)transferase] S-(2-methylpropanoyl)dihydrolipoyllysine + Thiamin diphosphate (R07600, EC 1.2.4.4). Catalysed by 2-oxoisovalerate dehydrogenase E1 component: FK004_14795.
Links Thiamin diphosphate + 4-Methyl-2-oxopentanoate and 3-Methyl-1-hydroxybutyl-ThPP. 4-Methyl-2-oxopentanoate + Thiamin diphosphate <=> 3-Methyl-1-hydroxybutyl-ThPP + CO2 (R07601, EC 1.2.4.4). Catalysed by 2-oxoisovalerate dehydrogenase E1 component: FK004_14795.
Links 3-Methyl-1-hydroxybutyl-ThPP + Enzyme N6-(lipoyl)lysine and Thiamin diphosphate + [Dihydrolipoyllysine-residue (2-methylpropanoyl)transferase] S-(3-methylbutanoyl)dihydrolipoyllysine. 3-Methyl-1-hydroxybutyl-ThPP + Enzyme N6-(lipoyl)lysine <=> [Dihydrolipoyllysine-residue (2-methylpropanoyl)transferase] S-(3-methylbutanoyl)dihydrolipoyllysine + Thiamin diphosphate (R07602, EC 1.2.4.4). Catalysed by 2-oxoisovalerate dehydrogenase E1 component: FK004_14795.
Links Thiamin diphosphate + (S)-3-Methyl-2-oxopentanoic acid and 2-Methyl-1-hydroxybutyl-ThPP. (S)-3-Methyl-2-oxopentanoic acid + Thiamin diphosphate <=> 2-Methyl-1-hydroxybutyl-ThPP + CO2 (R07603, EC 1.2.4.4). Catalysed by 2-oxoisovalerate dehydrogenase E1 component: FK004_14795.
Links 2-Methyl-1-hydroxybutyl-ThPP + Enzyme N6-(lipoyl)lysine and Thiamin diphosphate + [Dihydrolipoyllysine-residue (2-methylpropanoyl)transferase] S-(2-methylbutanoyl)dihydrolipoyllysine. 2-Methyl-1-hydroxybutyl-ThPP + Enzyme N6-(lipoyl)lysine <=> [Dihydrolipoyllysine-residue (2-methylpropanoyl)transferase] S-(2-methylbutanoyl)dihydrolipoyllysine + Thiamin diphosphate (R07604, EC 1.2.4.4). Catalysed by 2-oxoisovalerate dehydrogenase E1 component: FK004_14795.
[Dihydrolipoyllysine-residue succinyltransferase] S-glutaryldihydrolipoyllysine => Enzyme N6-(dihydrolipoyl)lysine + Glutaryl-CoA. Glutaryl-CoA + Enzyme N6-(dihydrolipoyl)lysine <=> CoA + [Dihydrolipoyllysine-residue succinyltransferase] S-glutaryldihydrolipoyllysine (R02571, EC 2.3.1.61). Catalysed by 2-oxoglutarate dehydrogenase E2 component (dihydrolipoamide succinyltransferase): FK004_17395, FK004_06455.
[Dihydrolipoyllysine-residue succinyltransferase] S-succinyldihydrolipoyllysine => Succinyl-CoA + Enzyme N6-(dihydrolipoyl)lysine. Succinyl-CoA + Enzyme N6-(dihydrolipoyl)lysine <=> CoA + [Dihydrolipoyllysine-residue succinyltransferase] S-succinyldihydrolipoyllysine (R02570, EC 2.3.1.61). Catalysed by 2-oxoglutarate dehydrogenase E2 component (dihydrolipoamide succinyltransferase): FK004_17395, FK004_06455.

[Modules complete in this genome]
Glycine cleavage system (M00621)
Pyruvate oxidation, pyruvate => acetyl-CoA (M00307)
Lipoic acid biosynthesis, plants and bacteria, octanoyl-ACP => dihydrolipoyl-E2/H (M00881)
